Organism: Rugosimonospora africana. Proteins placed by automatic annotation (unreviewed entries).

Member: glycerol-3-phosphate dehydrogenase [NAD(P)(+)] (EC 1.1.1.94); glycerol-3-phosphate dehydrogenase (NAD(+)) (EC 1.1.1.8). Genes: gpsA (Raf01_17410, A0A8J3VNV6)
  sn-glycerol 3-phosphate + NAD(+) = dihydroxyacetone phosphate + NADH + H(+) [RHEA:11092]
  sn-glycerol 3-phosphate + NADP(+) = dihydroxyacetone phosphate + NADPH + H(+) [RHEA:11096]

Pathway: glycerophospholipid metabolism (membrane lipid metabolism) in Rugosimonospora africana.
